Pantothenate and CoA biosynthesis - Thalassotalea sp. HSM 43
KEGG pathway tht00770
Organism: Thalassotalea sp. HSM 43 (Prokaryotes > Bacteria > other Gammaproteobacteria > Thalassotalea)
The steps and any description are KEGG's general ones. This genome's genes are matched to them by orthology.
Class: Metabolism > Metabolism of cofactors and vitamins

Coenzyme A biosynthesis, pantothenate => CoA (module M00120, complete in this genome):
Step 1: Pantothenate => D-4'-Phosphopantothenate. ATP + Pantothenate <=> ADP + D-4'-Phosphopantothenate (R03018, EC 2.7.1.33). Catalysed by type III pantothenate kinase: E2K93_06205.
Step 2: D-4'-Phosphopantothenate => (R)-4'-Phosphopantothenoyl-L-cysteine. CTP + D-4'-Phosphopantothenate + L-Cysteine <=> CMP + Diphosphate + (R)-4'-Phosphopantothenoyl-L-cysteine (R04231, EC 6.3.2.5). Catalysed by phosphopantothenoylcysteine decarboxylase / phosphopantothenate---cysteine ligase: coaBC (E2K93_06305).
Step 3: (R)-4'-Phosphopantothenoyl-L-cysteine => Pantetheine 4'-phosphate. (R)-4'-Phosphopantothenoyl-L-cysteine <=> Pantetheine 4'-phosphate + CO2 (R03269, EC 4.1.1.36). Catalysed by phosphopantothenoylcysteine decarboxylase / phosphopantothenate---cysteine ligase: coaBC.
Step 4: Pantetheine 4'-phosphate <=> Dephospho-CoA. ATP + Pantetheine 4'-phosphate <=> Diphosphate + Dephospho-CoA (R03035, EC 2.7.7.3). Catalysed by pantetheine-phosphate adenylyltransferase: coaD (E2K93_06345).
Step 5: Dephospho-CoA => CoA. ATP + Dephospho-CoA <=> ADP + CoA (R00130, EC 2.7.1.24). Catalysed by dephospho-CoA kinase: coaE (E2K93_10795).

Pantothenate biosynthesis, valine/L-aspartate => pantothenate (module M00119, partly present):
Step 1: L-Valine <=> 3-Methyl-2-oxobutanoic acid. L-Valine + 2-Oxoglutarate <=> 3-Methyl-2-oxobutanoic acid + L-Glutamate (R01214, EC 2.6.1.42). Catalysed by branched-chain amino acid aminotransferase: E2K93_07860, E2K93_06935.
Step 2: 3-Methyl-2-oxobutanoic acid => 2-Dehydropantoate. 5,10-Methylenetetrahydrofolate + 3-Methyl-2-oxobutanoic acid + H2O <=> Tetrahydrofolate + 2-Dehydropantoate (R01226, EC 2.1.2.11). Catalysed by 3-methyl-2-oxobutanoate hydroxymethyltransferase: panB (E2K93_10200).
Step 3: 2-Dehydropantoate <=> (R)-Pantoate. (R)-Pantoate + NADP+ <=> 2-Dehydropantoate + NADPH + H+ (R02472, EC 1.1.1.169). Catalysed by 2-dehydropantoate 2-reductase: E2K93_13270.
Step 4: New starting compound: L-Aspartate => beta-Alanine. L-Aspartate <=> beta-Alanine + CO2 (R00489, EC 4.1.1.11). Catalysed by aspartate 1-decarboxylase: panP (E2K93_10190).
Step 5: (R)-Pantoate + beta-Alanine => Pantothenate. ATP + (R)-Pantoate + beta-Alanine <=> AMP + Diphosphate + Pantothenate (R02473, EC 6.3.2.1). Catalysed by pantoate--beta-alanine ligase: E2K93_10195.

Further reactions:
  3-Aminopropanal => beta-Alanine. 3-Aminopropanal + NAD+ + H2O <=> beta-Alanine + NADH + H+ (R00904, EC 1.2.1.3). Catalysed by aldehyde dehydrogenase (NAD+): E2K93_06080, E2K93_16585, E2K93_12805.
  Pantetheine 4'-phosphate <=> Dephospho-CoA. Dephospho-CoA + H2O <=> Pantetheine 4'-phosphate + AMP (R03036, EC 3.6.1.9). Catalysed by nucleoside triphosphate diphosphatase: mazG (E2K93_12100).
  CoA + Apo-[acyl-carrier protein] => Acyl-carrier protein + Adenosine 3',5'-bisphosphate. CoA + Apo-[acyl-carrier protein] <=> Adenosine 3',5'-bisphosphate + Acyl-carrier protein (R01625, EC 2.7.8.7, 2.7.8.-). Catalysed by holo-[acyl-carrier protein] synthase: E2K93_12080; 4'-phosphopantetheinyl transferase: E2K93_00550.
  Acyl-carrier protein => Pantetheine 4'-phosphate + Apo-[acyl-carrier protein]. Acyl-carrier protein + H2O <=> Pantetheine 4'-phosphate + Apo-[acyl-carrier protein] (R01623, EC 3.1.4.14). Catalysed by acyl carrier protein phosphodiesterase: E2K93_11800.
  Pyruvate => (S)-2-Acetolactate. (S)-2-Acetolactate + CO2 <=> 2 Pyruvate (R00226, EC 2.2.1.6). Catalysed by acetolactate synthase I/II/III large subunit: E2K93_15485, E2K93_00890, E2K93_13070; acetolactate synthase I/III small subunit: ilvN (E2K93_15480).
  (S)-2-Acetolactate => (R)-2,3-Dihydroxy-3-methylbutanoate. (R)-2,3-Dihydroxy-3-methylbutanoate + NADP+ <=> (S)-2-Acetolactate + NADPH + H+ (R04439, EC 1.1.1.86). Catalysed by ketol-acid reductoisomerase: ilvC (E2K93_07880).
  (R)-2,3-Dihydroxy-3-methylbutanoate => 3-Methyl-2-oxobutanoic acid. (R)-2,3-Dihydroxy-3-methylbutanoate <=> 3-Methyl-2-oxobutanoic acid + H2O (R04441, EC 4.2.1.9). Catalysed by dihydroxy-acid dehydratase: ilvD (E2K93_07855).
  Pantetheine => Pantetheine 4'-phosphate. ATP + Pantetheine <=> ADP + Pantetheine 4'-phosphate (R02971, EC 2.7.1.33). Catalysed by type III pantothenate kinase: E2K93_06205.
  N-((R)-Pantothenoyl)-L-cysteine => (R)-4'-Phosphopantothenoyl-L-cysteine. ATP + N-((R)-Pantothenoyl)-L-cysteine <=> ADP + (R)-4'-Phosphopantothenoyl-L-cysteine (R04391, EC 2.7.1.33). Catalysed by type III pantothenate kinase: E2K93_06205.

Modules complete in this genome:
  Valine/isoleucine biosynthesis, pyruvate => valine / 2-oxobutanoate => isoleucine (M00019)
  Coenzyme A biosynthesis, pantothenate => CoA (M00120)
